Molybdopterin biosynthesis in Suttonella indologenes

Class: Cofactor biosynthesis. Proteins placed by automatic annotation (unreviewed entries).

Member: molybdopterin synthase (EC 2.8.1.12). Genes: moaE1 (NCTC10717_01930, A0A380N066)
  2 [molybdopterin-synthase sulfur-carrier protein]-C-terminal-Gly-aminoethanethioate + cyclic pyranopterin phosphate + H2O = molybdopterin + 2 [molybdopterin-synthase sulfur-carrier protein]-C-terminal Gly-Gly + 2 H(+) [RHEA:26333]
Member: molybdopterin molybdotransferase (EC 2.10.1.1). Genes: moeA (NCTC10717_01936, A0A380N052)
  adenylyl-molybdopterin + molybdate = Mo-molybdopterin + AMP + H(+) [RHEA:35047]
Member: cyclic pyranopterin monophosphate synthase (EC 4.6.1.17). Genes: moaC (NCTC10717_01932, A0A380N2Q0)
  (8S)-3',8-cyclo-7,8-dihydroguanosine 5'-triphosphate = cyclic pyranopterin phosphate + diphosphate [RHEA:49580]
Other members. Genes: moaD (NCTC10717_01931, A0A380N054), moaB (NCTC10717_01934, A0A380N231)
